# beta-Lactam resistance - Crateriforma conspicua
KEGG pathway ccop01501
Organism: Crateriforma conspicua (Prokaryotes > Bacteria > Planctomycetota > Crateriforma)
Derived from the reference map by orthology, which does not show that the pathway is active here.
Class: Human Diseases > Drug resistance: antimicrobial

Interactions and regulation (reference wiring, genes placed by orthology):
Key: -> activation, -| inhibition, => induced expression, =| repressed expression, --- binding, -+- dissociation, ..> indirect effect, -/- lost interaction, ... state change.
beta-Lactam antibiotics -| the complex of bepE_1/czcA_3/bepE_5 + bepF_1/bepF_3 + tolC group (tolC, Mal65_06330 [tolC], Mal65_20160 [tolC], Mal65_41590 [tolC], Mal65_49360 [tolC])

Genes:
bepF_1 (Mal65_18100): Efflux pump periplasmic linker BepF [K03585]
bepF_3 (Mal65_50640): Efflux pump periplasmic linker BepF [K03585]
bepE_1 (Mal65_10140): Efflux pump membrane transporter BepE [K18138]
czcA_3 (Mal65_18090): Cobalt-zinc-cadmium resistance protein CzcA [K18138]
bepE_5 (Mal65_50650): Efflux pump membrane transporter BepE [K18138]
Mal65_06330: Outer membrane efflux protein [K12340]
tolC (Mal65_19200): Outer membrane protein TolC precursor [K12340]
Mal65_20160: Outer membrane efflux protein [K12340]
Mal65_41590: Outer membrane efflux protein [K12340]
Mal65_49360: Outer membrane efflux protein [K12340]
